Organism: Fukomys damarensis. Proteins placed by automatic annotation (unreviewed entries).

Sub-pathway: L-alanine and anthranilate from L-kynurenine
Step 1 of 1: kynureninase (EC 3.7.1.3). Genes: KYNU (H920_03914, A0A091DRA1)
  3-hydroxy-L-kynurenine + H2O = 3-hydroxyanthranilate + L-alanine + H(+) [RHEA:25143]
  L-kynurenine + H2O = anthranilate + L-alanine + H(+) [RHEA:16813]

Sub-pathway: kynurenate from L-kynurenine
Step 1 of 2: kynurenine--oxoglutarate transaminase (EC 2.6.1.7); cysteine-S-conjugate beta-lyase (EC 4.4.1.13); kynurenine--glyoxylate transaminase (EC 2.6.1.63). Genes: H920_10557 (A0A091DCL9)
  L-kynurenine + 2-oxoglutarate = kynurenate + L-glutamate + H2O [RHEA:65560]
  an S-substituted L-cysteine + H2O = a thiol + pyruvate + NH4(+) [RHEA:18121]
  L-kynurenine + glyoxylate = kynurenate + glycine + H2O [RHEA:65896]
  3-hydroxy-L-kynurenine + glyoxylate = xanthurenate + glycine + H2O [RHEA:65900]

Pathway: L-kynurenine degradation (amino-acid degradation) in Fukomys damarensis.
